# Benzoate degradation - Pseudogemmobacter blasticus
KEGG pathway rbl00362
Organism: Pseudogemmobacter blasticus (Prokaryotes > Bacteria > Alphaproteobacteria > Pseudogemmobacter)
Genes are placed on KEGG's reference pathway by orthology. The organism may not use every step.
Class: Metabolism > Xenobiotics biodegradation and metabolism

## Reactions
* 2-Oxo-2,3-dihydrofuran-5-acetate => 3-Oxoadipate. 2-Oxo-2,3-dihydrofuran-5-acetate + H2O <=> 3-Oxoadipate (R02991, EC 3.1.1.24). Catalysed by 3-oxoadipate enol-lactonase: B6K69_14495.
* Cyclohexane-1-carboxylate => trans-4-Hydroxycyclohexanecarboxylate. Cyclohexane-1-carboxylate + 2 Reduced ferredoxin + Oxygen + 2 H+ <=> trans-4-Hydroxycyclohexanecarboxylate + 2 Oxidized ferredoxin + H2O (R13327, EC 1.14.15.40). Catalysed by 3-phenylpropionate/trans-cinnamate dioxygenase ferredoxin reductase component: B6K69_08585; ferredoxin, 2Fe-2S: B6K69_16475.
* 2-Carboxy-2,5-dihydro-5-oxofuran-2-acetate <=> 2-Oxo-2,3-dihydrofuran-5-acetate. 2-Carboxy-2,5-dihydro-5-oxofuran-2-acetate <=> 2-Oxo-2,3-dihydrofuran-5-acetate + CO2 (R03470, EC 4.1.1.44). Catalysed by 4-carboxymuconolactone decarboxylase: B6K69_00485, B6K69_13935.
* 4-Hydroxybenzoyl-CoA => 4-Hydroxybenzoate. 4-Hydroxybenzoyl-CoA + H2O <=> 4-Hydroxybenzoate + CoA (R01301, EC 3.1.2.23). Catalysed by 4-hydroxybenzoyl-CoA thioesterase: B6K69_12470.
* 3-Hydroxypimeloyl-CoA => 3-Oxopimeloyl-CoA. 3-Hydroxypimeloyl-CoA + NAD+ <=> 3-Oxopimeloyl-CoA + NADH + H+ (R05305, EC 1.1.1.35). Catalysed by 3-hydroxyacyl-CoA dehydrogenase / enoyl-CoA hydratase / 3-hydroxybutyryl-CoA epimerase: B6K69_06785; 3-hydroxyacyl-CoA dehydrogenase: B6K69_04105.
* Glutaryl-CoA => Crotonoyl-CoA. Glutaryl-CoA + Electron-transferring flavoprotein <=> Crotonoyl-CoA + Reduced electron-transferring flavoprotein + CO2 (R02488, EC 1.3.8.6). Catalysed by glutaryl-CoA dehydrogenase: B6K69_03315.
* Crotonoyl-CoA => (S)-3-Hydroxybutanoyl-CoA. (S)-3-Hydroxybutanoyl-CoA <=> Crotonoyl-CoA + H2O (R03026, EC 4.2.1.17). Catalysed by 3-hydroxyacyl-CoA dehydrogenase / enoyl-CoA hydratase / 3-hydroxybutyryl-CoA epimerase: B6K69_06785.
* (S)-3-Hydroxybutanoyl-CoA => Acetoacetyl-CoA. (S)-3-Hydroxybutanoyl-CoA + NADP+ <=> Acetoacetyl-CoA + NADPH + H+ (R01976, EC 1.1.1.157). Catalysed by 3-hydroxybutyryl-CoA dehydrogenase: B6K69_12810.
* Acetoacetyl-CoA => Acetyl-CoA. 2 Acetyl-CoA <=> CoA + Acetoacetyl-CoA (R00238, EC 2.3.1.9). Catalysed by acetyl-CoA C-acetyltransferase: B6K69_06800, B6K69_10430, B6K69_11420, B6K69_14710.
